# P2RX4
Organism: Equus caballus

Ligands in cell-cell communication lists:
1. BGN (Biglycan): listed by ConnectomeDB2025; inferred from the human pair; PMID 19605353